MapMan bin: Vesicle trafficking > Golgi-ER retrograde trafficking > vesicle tethering > COG tethering complex > component COG6
Species: Punica granatum
Database: MapMan bin assignment (PLAZA 5.0)
Identifier: 22.2.3.1.6
Parent bin: Vesicle trafficking > Golgi-ER retrograde trafficking > vesicle tethering > COG tethering complex

Genes assigned to this bin (1):
- PGR031G2625
